RNA processing > RNA 5'-end capping
Aquilegia oxysepala, MapMan bin assignment (PLAZA 5.0)

Identifier: 16.1
Parent bin: RNA processing
Child terms with annotated genes: RNA processing > RNA 5'-end capping > mRNA capping enzyme (3); RNA processing > RNA 5'-end capping > mRNA cap methyltransferase (3); RNA processing > RNA 5'-end capping > CBP80-CBP20 mRNA Cap-Binding complex (CBC) (2)

RNA processing > RNA 5'-end capping > mRNA capping enzyme (3):
Aqoxy6G01350, Aqoxy4G03020, Aqoxy1G00723

RNA processing > RNA 5'-end capping > mRNA cap methyltransferase (3):
Aqoxy1G03843, Aqoxy116s006, Aqoxy1G00986

RNA processing > RNA 5'-end capping > CBP80-CBP20 mRNA Cap-Binding complex (CBC) (2):
Aqoxy1G02310, Aqoxy5G00694
